Heme O biosynthesis in Andreprevotia lacus DSM 23236

Class: Porphyrin-containing compound metabolism. Proteins placed by automatic annotation (unreviewed entries).

Sub-pathway: heme O from protoheme
Step 1 of 1: heme o synthase (EC 2.5.1.141). Genes: ctaB (SAMN02745857_03645, A0A1W1Y098)
  heme b + (2E,6E)-farnesyl diphosphate + H2O = Fe(II)-heme o + diphosphate [RHEA:28070]
